MapMan bin: DNA damage response > homologous recombination repair (HR) > Smc5-Smc6 complex > NSE5-NSE6 subcomplex > component NSE5
Species: Lupinus albus
Database: MapMan bin assignment (PLAZA 5.0)
Identifier: 14.3.6.3.1
Parent bin: DNA damage response > homologous recombination repair (HR) > Smc5-Smc6 complex > NSE5-NSE6 subcomplex

Genes assigned to this bin (1):
- Lalb_Chr19g0136961
